Tetrahydrofolate biosynthesis in Sphingomonas koreensis

Class: Cofactor biosynthesis. Proteins placed by automatic annotation (unreviewed entries).

Sub-pathway: 7,8-dihydrofolate from 2-amino-4-hydroxy-6-hydroxymethyl-7,8-dihydropteridine diphosphate and 4-aminobenzoate
Step 2 of 2: tetrahydrofolate synthase (EC 6.3.2.17); dihydrofolate synthase (EC 6.3.2.12). Genes: BRX40_14600 (A0A1L6JC44)
  (6S)-5,6,7,8-tetrahydrofolyl-(gamma-L-Glu)(n) + L-glutamate + ATP = (6S)-5,6,7,8-tetrahydrofolyl-(gamma-L-Glu)(n+1) + ADP + phosphate + H(+) [RHEA:10580]
  7,8-dihydropteroate + L-glutamate + ATP = 7,8-dihydrofolate + ADP + phosphate + H(+) [RHEA:23584]
  10-formyltetrahydrofolyl-(gamma-L-Glu)(n) + L-glutamate + ATP = 10-formyltetrahydrofolyl-(gamma-L-Glu)(n+1) + ADP + phosphate + H(+) [RHEA:51904]
  (6R)-5,10-methylenetetrahydrofolyl-(gamma-L-Glu)(n) + L-glutamate + ATP = (6R)-5,10-methylenetetrahydrofolyl-(gamma-L-Glu)(n+1) + ADP + phosphate + H(+) [RHEA:51912]

Sub-pathway: 5,6,7,8-tetrahydrofolate from 7,8-dihydrofolate
Step 1 of 1: dihydrofolate reductase (EC 1.5.1.3). Genes: BRX40_01220 (A0A1L6JFR7)
  (6S)-5,6,7,8-tetrahydrofolate + NADP(+) = 7,8-dihydrofolate + NADPH + H(+) [RHEA:15009]

Not placed at a step:
Other members. Genes: BRX40_02670 (A0A1L6J6D8)
